# Aradu.M0G9T targets (part 1 of 2)

Organism: Arachis duranensis
Source: PlantRegMap
Method: promoter scan with the factor's binding motif, no further support

Genes with the motif in their promoter (3476):
Aradu.E7FN7, Aradu.VEE9W, Aradu.548IJ, Aradu.HYJ08, Aradu.U5XP0, Aradu.WC9V5, Aradu.2D6S2, Aradu.S7Z0K, Aradu.YHW10, Aradu.443KM, Aradu.R6QT2, Aradu.T8A18, Aradu.DK681, Aradu.YYM83, Aradu.GGH8Z, Aradu.D3JBM, Aradu.WNJ05, Aradu.CD3QG, Aradu.E9218, Aradu.GFS2H, Aradu.44KAK, Aradu.J6I5C, Aradu.0V2J5, Aradu.DQ5Z9, Aradu.U087J,
Aradu.IU18H, Aradu.NE0BE, Aradu.QNG0R, Aradu.L1M1M, Aradu.6N11A, Aradu.001N3, Aradu.CDC6B, Aradu.DLN3B, Aradu.U0IN9, Aradu.VHQ7F, Aradu.IM8CC, Aradu.8LT75, Aradu.NBK01, Aradu.32UNM, Aradu.WY08A, Aradu.I0Y6M, Aradu.28IY4, Aradu.3X53E, Aradu.Q95MC, Aradu.IN2W2, Aradu.64QZ5, Aradu.RL2B3, Aradu.15WKB, Aradu.JT88V, Aradu.SL5VG,
Aradu.3C2UU, Aradu.C5LP6, Aradu.BD9UN, Aradu.R4JGP, Aradu.1LM0G, Aradu.LS42S, Aradu.QBL3J, Aradu.R1W8J, Aradu.SM6NC, Aradu.XHG9S, Aradu.7K4F6, Aradu.BFS6F, Aradu.32QV2, Aradu.7A2KY, Aradu.BYL0B, Aradu.Y0GMD, Aradu.81YZS, Aradu.G002W, Aradu.1QK4F, Aradu.G6T4R, Aradu.JT1JK, Aradu.NE9UM, Aradu.CQ0KB, Aradu.4YS1L, Aradu.PQP79,
Aradu.762JK, Aradu.2X7F8, Aradu.3L6XU, Aradu.QVN0R, Aradu.1J279, Aradu.M3ASF, Aradu.6IM3W, Aradu.50HDP, Aradu.395PZ, Aradu.81LXC, Aradu.MC16W, Aradu.62BQ5, Aradu.QJ8TP, Aradu.VBT9Y, Aradu.7P8FB, Aradu.1QN19, Aradu.ZTH93, Aradu.PV4QE, Aradu.QYX6Q, Aradu.Z8KTC, Aradu.L4PMY, Aradu.63IQV, Aradu.Y5E4B, Aradu.3A6ZT, Aradu.1J1GB,
Aradu.ZR6BX, Aradu.FY8RY, Aradu.P4W2F, Aradu.36B88, Aradu.E3YCV, Aradu.WU8B9, Aradu.ZLM0J, Aradu.6M72C, Aradu.ZM5JL, Aradu.8PM8C, Aradu.9D0F2, Aradu.47ZLQ, Aradu.W6JZF, Aradu.9Z71X, Aradu.3SS5K, Aradu.X8TIY, Aradu.LF8KX, Aradu.HN9N9, Aradu.YB0Z2, Aradu.4116R, Aradu.RUV4B, Aradu.14TMT, Aradu.WJD7K, Aradu.9F750, Aradu.T5CVQ,
Aradu.A6V6U, Aradu.ZQ237, Aradu.JAZ9L, Aradu.B1PUB, Aradu.6RH15, Aradu.N90WJ, Aradu.D8MN6, Aradu.576P8, Aradu.57NVY, Aradu.79I5D, Aradu.NE826, Aradu.ENW92, Aradu.Z6EK7, Aradu.WIQ29, Aradu.6EJ01, Aradu.9Z8WQ, Aradu.8H5H1, Aradu.U17Z7, Aradu.46JIY, Aradu.31LRS, Aradu.RUT6G, Aradu.Y8ZQW, Aradu.6L4QF, Aradu.R14FY, Aradu.E3XNU,
Aradu.F5PYX, Aradu.GM7SL, Aradu.6E6PS, Aradu.BN5L8, Aradu.06CED, Aradu.0KX1J, Aradu.60D44, Aradu.ZB12F, Aradu.UGD71, Aradu.E3ZED, Aradu.4B23U, Aradu.GC9DL, Aradu.3D2PD, Aradu.1733C, Aradu.TWP80, Aradu.E81HF, Aradu.JE38X, Aradu.Y7C8M, Aradu.B18E9, Aradu.IE0YS, Aradu.SE4HS, Aradu.49WR7, Aradu.IT2VY, Aradu.BL1AX, Aradu.GH35A,
Aradu.ZRL0U, Aradu.9FU5D, Aradu.1D4XY, Aradu.7NI41, Aradu.I0SCP, Aradu.B0J50, Aradu.TKT5W, Aradu.2WJ8B, Aradu.AFL9R, Aradu.D05FL, Aradu.NHD2U, Aradu.I4VKL, Aradu.IQ81A, Aradu.J4UNE, Aradu.1M2X1, Aradu.35HVS, Aradu.PZ3VE, Aradu.E3FJ7, Aradu.HVZ6R, Aradu.TNC26, Aradu.93VDF, Aradu.YRC6D, Aradu.GU3KU, Aradu.6XK6A, Aradu.B4P3F,
Aradu.KK2YK, Aradu.K8H83, Aradu.66564, Aradu.SFF9P, Aradu.RE11W, Aradu.L3I19, Aradu.7TH5V, Aradu.FDG48, Aradu.N7PTR, Aradu.MW6JM, Aradu.DRK7I, Aradu.1YP1S, Aradu.R35NF, Aradu.7GM9W, Aradu.IW3LQ, Aradu.QE5XN, Aradu.KY33W, Aradu.N93Y5, Aradu.E8TID, Aradu.XS1UI, Aradu.WKJ25, Aradu.2PT1E, Aradu.5Q6G4, Aradu.209LJ, Aradu.LZ2MX,
Aradu.JS58N, Aradu.CE9T8, Aradu.AM0CF, Aradu.1V5IE, Aradu.PKQ6L, Aradu.N1SWE, Aradu.3GX35, Aradu.D47ZF, Aradu.C6MXA, Aradu.EU2CT, Aradu.R6LN1, Aradu.EH7N2, Aradu.03JH0, Aradu.WE6GV, Aradu.S7JJM, Aradu.DJ2MU, Aradu.V6900, Aradu.DG23U, Aradu.01T8N, Aradu.432N5, Aradu.1EH62, Aradu.76ARR, Aradu.0SC6H, Aradu.I76UL, Aradu.AQ8KD,
Aradu.YAX06, Aradu.H2A8G, Aradu.B119X, Aradu.88USM, Aradu.B2GU6, Aradu.3T2U9, Aradu.2E3F6, Aradu.F0IZ7, Aradu.F5QPW, Aradu.N28VI, Aradu.C89XH, Aradu.L5RD0, Aradu.W7LFI, Aradu.FHM7W, Aradu.ABK5U, Aradu.S4YXK, Aradu.T7J8U, Aradu.K3W2X, Aradu.ZT7SC, Aradu.0L548, Aradu.CAT7T, Aradu.33TZ2, Aradu.61Y7W, Aradu.21PV7, Aradu.81MY4,
Aradu.GT6LC, Aradu.HIJ7L, Aradu.H1LH4, Aradu.3G9VK, Aradu.5I3AZ, Aradu.3T9SJ, Aradu.H0HJA, Aradu.M53TU, Aradu.5861C, Aradu.M62SP, Aradu.S8DR6, Aradu.730ZQ, Aradu.V4HLI, Aradu.DA52Z, Aradu.3DB3F, Aradu.SY356, Aradu.8E15S, Aradu.ANV4C, Aradu.EEF2D, Aradu.CF6WL, Aradu.U08RL, Aradu.QYJ0L, Aradu.WR1RX, Aradu.MM1TL, Aradu.5YD67,
Aradu.1HQ4L, Aradu.VX0W5, Aradu.X190D, Aradu.AK4LW, Aradu.HI33E, Aradu.RYB4L, Aradu.RWU95, Aradu.L8V55, Aradu.H33JG, Aradu.KRX9K, Aradu.Y7IQR, Aradu.67X2R, Aradu.ND96S, Aradu.L3RRG, Aradu.B15A4, Aradu.S7NAJ, Aradu.BK5PK, Aradu.F9TD6, Aradu.BM68M, Aradu.B0LM9, Aradu.SFU0J, Aradu.BP4FZ, Aradu.A6XGF, Aradu.ZUE99, Aradu.45EMM,
Aradu.YLG36, Aradu.0L97P, Aradu.89I67, Aradu.W45UN, Aradu.65A7V, Aradu.LC8XX, Aradu.NI9PN, Aradu.49W53, Aradu.HF69C, Aradu.P2973, Aradu.ZE8WS, Aradu.6L7FC, Aradu.AJ0ZM, Aradu.PUK9N, Aradu.CJ3EY, Aradu.C3YLC, Aradu.Q7H6J, Aradu.A61EY, Aradu.25S4L, Aradu.90TGE, Aradu.C8AKW, Aradu.H9GLR, Aradu.0P8B7, Aradu.VWK4W, Aradu.857YF,
Aradu.PDT1H, Aradu.9J6N2, Aradu.I92PG, Aradu.2I32N, Aradu.L955A, Aradu.Y5XYT, Aradu.M1ANR, Aradu.SGL0J, Aradu.E03YX, Aradu.4VF8F, Aradu.WK6SH, Aradu.D24Y8, Aradu.1011L, Aradu.3300Y, Aradu.6W3IV, Aradu.6NU8A, Aradu.8F4WE, Aradu.V9V3G, Aradu.QS26M, Aradu.K9UV7, Aradu.RH834, Aradu.CUU39, Aradu.Q4764, Aradu.7U3B1, Aradu.I1GS5,
Aradu.460QH, Aradu.EG2K3, Aradu.60TXP, Aradu.6P1K0, Aradu.19IAY, Aradu.JV8C6, Aradu.71U5F, Aradu.T8IUY, Aradu.L91ZF, Aradu.8A153, Aradu.77I9K, Aradu.AXB4D, Aradu.19EUZ, Aradu.60MXL, Aradu.SMZ6S, Aradu.SK8YF, Aradu.X2I4E, Aradu.R2UBA, Aradu.46ERH, Aradu.9NK8I, Aradu.2P8HG, Aradu.KB9GU, Aradu.P02U9, Aradu.K6WU9, Aradu.M7BX0,
Aradu.17F9C, Aradu.BI22D, Aradu.R9Y8J, Aradu.HWP1N, Aradu.724NR, Aradu.J79WY, Aradu.ZH2Q5, Aradu.487EP, Aradu.4M7RM, Aradu.7WG5V, Aradu.MU261, Aradu.SRM8N, Aradu.DF8LC, Aradu.C0EWR, Aradu.62SCV, Aradu.UTN5Z, Aradu.4Z2QP, Aradu.BS86S, Aradu.E9LNV, Aradu.EK4RR, Aradu.H9U8I, Aradu.7YM1I, Aradu.UNB9U, Aradu.66D5S, Aradu.Q85V2,
Aradu.8V97A, Aradu.RY9YC, Aradu.00BL5, Aradu.KT4MN, Aradu.Z4K97, Aradu.JL6TA, Aradu.QQ4AL, Aradu.W37Y5, Aradu.1I7E9, Aradu.VCP2R, Aradu.1H4CB, Aradu.LG4RX, Aradu.N4XZT, Aradu.20DNZ, Aradu.2UC0C, Aradu.JUH3U, Aradu.UP9EQ, Aradu.1N2NV, Aradu.LYL2P, Aradu.62BBL, Aradu.4W8ZP, Aradu.01KLL, Aradu.JP5P4, Aradu.X3SYI, Aradu.97X4A,
Aradu.VJ0UR, Aradu.BLP4A, Aradu.CIG2T, Aradu.199NZ, Aradu.E8EJ7, Aradu.YA6PI, Aradu.B5K6R, Aradu.49JGA, Aradu.G5NTR, Aradu.EEL10, Aradu.2B68E, Aradu.L67UJ, Aradu.129NN, Aradu.Q04ZM, Aradu.HX3NM, Aradu.PQW7I, Aradu.TBA7T, Aradu.KM6D1, Aradu.YQ98N, Aradu.R0BCA, Aradu.22UQS, Aradu.NN7LE, Aradu.TD23D, Aradu.T2AVN, Aradu.1U99F,
Aradu.G00RX, Aradu.CLU1K, Aradu.20BUE, Aradu.VK548, Aradu.ZMY0L, Aradu.4KH6I, Aradu.04DPI, Aradu.1JP4H, Aradu.38M3H, Aradu.U2UEV, Aradu.41S2L, Aradu.P21UR, Aradu.WG7UX, Aradu.0GW00, Aradu.HX7ZQ, Aradu.XN863, Aradu.HW2NL, Aradu.HJ2Y0, Aradu.89TY1, Aradu.CU1N5, Aradu.G9W58, Aradu.C2ZS5, Aradu.Y1CQR, Aradu.T1I30, Aradu.N0W6Y,
Aradu.2C28W, Aradu.2E34B, Aradu.UNE34, Aradu.MSK3Z, Aradu.NW2I5, Aradu.ZV9U0, Aradu.2T5ER, Aradu.9E2AM, Aradu.I6399, Aradu.Q80P2, Aradu.SRK6L, Aradu.YQM8E, Aradu.VA2XQ, Aradu.B6WCM, Aradu.HF66S, Aradu.208PX, Aradu.91FEW, Aradu.KJ1B9, Aradu.747H9, Aradu.0Q76K, Aradu.2Z71Q, Aradu.ZG7W9, Aradu.8IX5C, Aradu.1Z587, Aradu.D2EC5,
Aradu.PWY6M, Aradu.AF61Z, Aradu.NF6WC, Aradu.V9DL7, Aradu.W4AT4, Aradu.1I5W4, Aradu.0Y4FK, Aradu.QW806, Aradu.YQU8F, Aradu.YU7JM, Aradu.KAQ16, Aradu.Z0K5I, Aradu.TC2V6, Aradu.C1VPU, Aradu.3ZV15, Aradu.UR4Y0, Aradu.QMU6X, Aradu.63KNG, Aradu.M1HQE, Aradu.SJ0RL, Aradu.D7Q6X, Aradu.QD8G9, Aradu.9C1FB, Aradu.8SG4M, Aradu.U1CSK,
Aradu.5QJ48, Aradu.UBZ7G, Aradu.2T85U, Aradu.YC338, Aradu.832UZ, Aradu.P5MNQ, Aradu.R0AGT, Aradu.U8IBL, Aradu.Z839U, Aradu.W1G6S, Aradu.ECG1N, Aradu.81F1J, Aradu.K2UJH, Aradu.CZ2HT, Aradu.0A7CN, Aradu.G2MI8, Aradu.MK8Z3, Aradu.WYR9Z, Aradu.9P5M8, Aradu.Q4ZMZ, Aradu.47F2N, Aradu.F6LF0, Aradu.RZL7M, Aradu.8Y02T, Aradu.B4BI3,
Aradu.V8KPM, Aradu.9G7GM, Aradu.4HT9J, Aradu.273JY, Aradu.DX4UV, Aradu.UQ2CM, Aradu.NB41M, Aradu.BS19Y, Aradu.U885W, Aradu.NL2WD, Aradu.H96QG, Aradu.CY5P3, Aradu.F2BXY, Aradu.YWC0U, Aradu.KK1H3, Aradu.11Q08, Aradu.J36YI, Aradu.IY9AI, Aradu.3K9KE, Aradu.5Q6ZX, Aradu.H5NQ6, Aradu.W612G, Aradu.26PK0, Aradu.BF56P, Aradu.BT4WF,
Aradu.TI2TK, Aradu.NC1XP, Aradu.D3S9M, Aradu.DWN71, Aradu.BP6V6, Aradu.KR38X, Aradu.DI6PG, Aradu.947T7, Aradu.ZPL5X, Aradu.SRT4E, Aradu.W8AID, Aradu.E9E3Y, Aradu.N8L6L, Aradu.5QT85, Aradu.26WM4, Aradu.RHE82, Aradu.QS9UT, Aradu.2XA56, Aradu.E090E, Aradu.IHF7X, Aradu.QU2A6, Aradu.7X4NW, Aradu.78JKA, Aradu.Q3VNF, Aradu.37AIY,
Aradu.9E2KY, Aradu.97PVW, Aradu.R8UZU, Aradu.3XA1Q, Aradu.XA7IS, Aradu.77IXI, Aradu.DM306, Aradu.LNE7D, Aradu.8YR6B, Aradu.068JX, Aradu.ZP4FZ, Aradu.XLI6X, Aradu.1S33P, Aradu.5GS43, Aradu.R4F90, Aradu.NT4RY, Aradu.YS2CX, Aradu.BH653, Aradu.YRM8T, Aradu.MUV3V, Aradu.EHB8R, Aradu.FH1T2, Aradu.08HKY, Aradu.F5KZV, Aradu.B784P,
Aradu.I5ANM, Aradu.YNU1S, Aradu.52DEQ, Aradu.457AG, Aradu.TLX0Z, Aradu.GV1SN, Aradu.QH0IG, Aradu.H6S5R, Aradu.33FZ2, Aradu.P04DI, Aradu.P8B53, Aradu.IVM0L, Aradu.TM0AI, Aradu.KD9C1, Aradu.NT2DE, Aradu.HP8S1, Aradu.VL3IZ, Aradu.GHV73, Aradu.LJH45, Aradu.1K1CT, Aradu.963JZ, Aradu.AE7SW, Aradu.GGI9Z, Aradu.L2PJY, Aradu.J3AKG,
Aradu.IQK2Q, Aradu.EH11Z, Aradu.3A1T7, Aradu.XZ0HK, Aradu.X5MHE, Aradu.GY8D2, Aradu.B3YY0, Aradu.MY047, Aradu.R6IA5, Aradu.18V7U, Aradu.MHD6C, Aradu.X44I3, Aradu.VW2YC, Aradu.U6D7V, Aradu.E09TQ, Aradu.YXE38, Aradu.1C5Z6, Aradu.P21CX, Aradu.MXV1S, Aradu.V86ZV, Aradu.QAX8X, Aradu.G29LA, Aradu.MC55G, Aradu.UTW26, Aradu.U8NM7,
Aradu.Y5VNJ, Aradu.15MGK, Aradu.DG7AI, Aradu.3J46P, Aradu.K6F4E, Aradu.PD7X7, Aradu.8ZG8V, Aradu.XJY61, Aradu.H2UAK, Aradu.6J7KI, Aradu.KW28B, Aradu.D7Y0Z, Aradu.Y1APE, Aradu.GI0SK, Aradu.2F2F8, Aradu.BV3MF, Aradu.YMR36, Aradu.0UY83, Aradu.FUC53, Aradu.4Z62M, Aradu.EZG2L, Aradu.BBI8H, Aradu.5NI6F, Aradu.6Z465, Aradu.9D18Y,
Aradu.IN3UA, Aradu.F848U, Aradu.RG89H, Aradu.1TW81, Aradu.QU3G9, Aradu.W2W6E, Aradu.C4WPP, Aradu.PLD9H, Aradu.CPP65, Aradu.JHS4N, Aradu.D235C, Aradu.2TK6V, Aradu.545KH, Aradu.TH3MD, Aradu.Y8JFZ, Aradu.L1FUQ, Aradu.Z4GHF, Aradu.C8M78, Aradu.2F5XH, Aradu.R14G0, Aradu.UB1WP, Aradu.ET8QZ, Aradu.I2Y93, Aradu.84Y3F, Aradu.4BV7T,
Aradu.49WWP, Aradu.W19UD, Aradu.G9N9R, Aradu.CZ597, Aradu.UZ3UX, Aradu.2Q7VA, Aradu.E9QIB, Aradu.J20Y8, Aradu.PBR53, Aradu.X9D8M, Aradu.D3YFW, Aradu.LB3JW, Aradu.8L9C5, Aradu.FR57X, Aradu.KYS97, Aradu.GFE68, Aradu.5K9IP, Aradu.D8Z9X, Aradu.RZ9Z0, Aradu.DH5V9, Aradu.8M4IU, Aradu.N0BLW, Aradu.X7LLL, Aradu.D6ANH, Aradu.I8R5I,
Aradu.Z0PKA, Aradu.CTW1R, Aradu.WL1X7, Aradu.8W40E, Aradu.362Q4, Aradu.R82XA, Aradu.NCF9R, Aradu.BUC40, Aradu.M2J5Y, Aradu.Y2F2B, Aradu.Y6X63, Aradu.B4UNP, Aradu.XF6CH, Aradu.R4FBZ, Aradu.NF2EY, Aradu.HUS6A, Aradu.H0Q64, Aradu.K1NNB, Aradu.TTC2Y, Aradu.1420H, Aradu.H0IHD, Aradu.RRR8S, Aradu.JXM70, Aradu.WK0UU, Aradu.2C9WA,
Aradu.SH1N1, Aradu.7Z2RH, Aradu.1E08A, Aradu.LWJ6Y, Aradu.W51XH, Aradu.5EP67, Aradu.EQK11, Aradu.2J9A4, Aradu.X6G84, Aradu.Q0GRU, Aradu.SR8AZ, Aradu.G5LST, Aradu.95TME, Aradu.NQ7IA, Aradu.W0R38, Aradu.L4V0R, Aradu.82ZX0, Aradu.GY90Y, Aradu.ZM4BX, Aradu.I32LI, Aradu.V1Y8P, Aradu.F10B0, Aradu.X91JK, Aradu.A058G, Aradu.87DF7,
Aradu.L1KP9, Aradu.1LG60, Aradu.8PH35, Aradu.UZJ83, Aradu.J4C77, Aradu.T8J76, Aradu.EA9CU, Aradu.959KY, Aradu.HU5YB, Aradu.VQ5U1, Aradu.C8CZA, Aradu.ZF1PM, Aradu.25G9F, Aradu.ZA91W, Aradu.BF8QQ, Aradu.15B5T, Aradu.LG2CP, Aradu.TNC7B, Aradu.262W4, Aradu.GS1TU, Aradu.BC06J, Aradu.71KHZ, Aradu.IV50U, Aradu.Z87LD, Aradu.4KE49,
Aradu.L9DM3, Aradu.C7X3Q, Aradu.SF8G0, Aradu.5R0HC, Aradu.970SS, Aradu.ZL9WR, Aradu.5E0HP, Aradu.E8PJN, Aradu.P7GHY, Aradu.Y18FU, Aradu.HU7Y9, Aradu.9Z4UK, Aradu.5R6ZD, Aradu.T0R6F, Aradu.67AL7, Aradu.V39AV, Aradu.R1L20, Aradu.JJG7M, Aradu.TH8U7, Aradu.X47P5, Aradu.QS6FI, Aradu.X0HMF, Aradu.G229R, Aradu.1RK1Y, Aradu.GKV1Z,
Aradu.ESU02, Aradu.PM5N3, Aradu.YU9FQ, Aradu.MW85Q, Aradu.0Q24B, Aradu.K470Q, Aradu.CR9NG, Aradu.N9PLD, Aradu.I3Y2E, Aradu.WM4XE, Aradu.CY324, Aradu.Q1NTT, Aradu.03UFM, Aradu.J09BS, Aradu.D8H5F, Aradu.E70EA, Aradu.QIJ2V, Aradu.D6F00, Aradu.U64PV, Aradu.DW557, Aradu.7I106, Aradu.83F0C, Aradu.T0SVM, Aradu.9TR9H, Aradu.S8SZ6,
Aradu.XX9XI, Aradu.AH6MZ, Aradu.TY7T7, Aradu.E03Z4, Aradu.TD67V, Aradu.F7JSM, Aradu.E6B0A, Aradu.8S4TL, Aradu.XC9IS, Aradu.5807D, Aradu.A1YT5, Aradu.X5ND8, Aradu.Q0BWX, Aradu.90YCV, Aradu.YC9R6, Aradu.7VL9B, Aradu.BA57L, Aradu.JV242, Aradu.QK9MI, Aradu.7UK97, Aradu.LY8JJ, Aradu.V9IUA, Aradu.20BQE, Aradu.86J72, Aradu.P8TUV,
Aradu.1Y13Q, Aradu.KMW4A, Aradu.Q04NV, Aradu.XSB36, Aradu.R7YY4, Aradu.YMC7K, Aradu.0772R, Aradu.H0F79, Aradu.99J9R, Aradu.S7D0B, Aradu.N7IXY, Aradu.99F66, Aradu.IXP2U, Aradu.NYS45, Aradu.1FR6L, Aradu.13QFQ, Aradu.AE9WN, Aradu.S5XS2, Aradu.4F69P, Aradu.ELF2R, Aradu.7I7HI, Aradu.DG903, Aradu.6960D, Aradu.747VP, Aradu.68ZQJ,
Aradu.BG5AF, Aradu.BGT1C, Aradu.MLK76, Aradu.B3V05, Aradu.S14PW, Aradu.I33CV, Aradu.H6G2N, Aradu.650T4, Aradu.I9F9G, Aradu.GZ0CM, Aradu.HC4GG, Aradu.RV457, Aradu.SB00U, Aradu.2R9F5, Aradu.3WJ36, Aradu.UCP9G, Aradu.XE1XQ, Aradu.R54DE, Aradu.03WW6, Aradu.DP0XV, Aradu.S7TZT, Aradu.VZ29Z, Aradu.LPH3J, Aradu.ZF4LZ, Aradu.212BA,
Aradu.VD77L, Aradu.K13LE, Aradu.ZI4A6, Aradu.12S9H, Aradu.L2R5W, Aradu.A6Z9S, Aradu.DF6G2, Aradu.0GS9T, Aradu.U795Q, Aradu.UX5EF, Aradu.4J4JX, Aradu.6DE4A, Aradu.F09JC, Aradu.HU94F, Aradu.C8JDR, Aradu.H3FCG, Aradu.DDK47, Aradu.MM6FS, Aradu.RR1FI, Aradu.Y3XCY, Aradu.4ER97, Aradu.8IX7E, Aradu.TW9EH, Aradu.U4DGM, Aradu.06XDW,
Aradu.D130L, Aradu.U5JFT, Aradu.D3K1L, Aradu.RJ0UE, Aradu.EQL5I, Aradu.XJ1LM, Aradu.PHT6E, Aradu.7E060, Aradu.C7C1R, Aradu.Q097W, Aradu.P31VC, Aradu.X9ZB3, Aradu.A2KQE, Aradu.YR7KG, Aradu.C7BQ6, Aradu.6XW4F, Aradu.1AP46, Aradu.A5Z1R, Aradu.CZ6KH, Aradu.N38H4, Aradu.P2M19, Aradu.5A70A, Aradu.SA27C, Aradu.H21KL, Aradu.V99TC,
Aradu.EQE9W, Aradu.YR762, Aradu.VIF27, Aradu.EN5VX, Aradu.MX7X2, Aradu.QZ3JB, Aradu.EVG5R, Aradu.RT222, Aradu.ZRV6N, Aradu.4HX8U, Aradu.289WG, Aradu.RA27D, Aradu.52T1A, Aradu.Z2U93, Aradu.JTL4U, Aradu.A1BAQ, Aradu.10ZFH, Aradu.YJ0J8, Aradu.Y3257, Aradu.Q5XDE, Aradu.Z3QT7, Aradu.MU3T6, Aradu.N7VLT, Aradu.6HS1W, Aradu.M8AN2,
Aradu.PK6TC, Aradu.HIY4R, Aradu.H36S4, Aradu.0GC35, Aradu.YSN3X, Aradu.FII5X, Aradu.Z4ST8, Aradu.0IN8I, Aradu.DPR5V, Aradu.22JUN, Aradu.JP0ZJ, Aradu.AMZ6I, Aradu.4GU9T, Aradu.WNH12, Aradu.UZ1LE, Aradu.KVD8P, Aradu.6EI5D, Aradu.G44IN, Aradu.WS13Y, Aradu.0DL1W, Aradu.I2X1C, Aradu.A5ZEI, Aradu.IS5YT, Aradu.B0REH, Aradu.6E59T,
Aradu.N1NIY, Aradu.F59F9, Aradu.HL0I9, Aradu.D62MZ, Aradu.ZFI3F, Aradu.GNT8N, Aradu.L89SU, Aradu.32V7X, Aradu.DXG5L, Aradu.GC1Z5, Aradu.E1VP1, Aradu.QDY6U, Aradu.93VCV, Aradu.5H5EP, Aradu.FN6IF, Aradu.2ZA2R, Aradu.VQ5IC, Aradu.HY2QM, Aradu.SG5AP, Aradu.V5FA3, Aradu.YIQ80, Aradu.39FGL, Aradu.553AG, Aradu.5U18Y, Aradu.59EZH,
Aradu.54DLE, Aradu.7SC2J, Aradu.4S34G, Aradu.46DEV, Aradu.EM84X, Aradu.TSW1P, Aradu.L06RD, Aradu.F6CIR, Aradu.F08JS, Aradu.IV3UN, Aradu.ANN7C, Aradu.75FTU, Aradu.PSF4U, Aradu.LTP90, Aradu.F018C, Aradu.WS766, Aradu.Y4WXZ, Aradu.54Y6W, Aradu.T3GSX, Aradu.846E8, Aradu.0GN3Y, Aradu.AH38W, Aradu.MZ49K, Aradu.Q57RT, Aradu.S7MPS,
Aradu.T5WK3, Aradu.316F6, Aradu.T0V7T, Aradu.7Z756, Aradu.C74HT, Aradu.07P3B, Aradu.U9VNN, Aradu.94UA3, Aradu.ZT2TE, Aradu.NS10G, Aradu.EN99W, Aradu.B49RU, Aradu.79L6D, Aradu.6C55N, Aradu.Y8MGE, Aradu.W24J0, Aradu.6J2SN, Aradu.JH5R4, Aradu.Z8T04, Aradu.N2YLU, Aradu.80AKC, Aradu.ZZ3JW, Aradu.66PTX, Aradu.43KV4, Aradu.EX904,
Aradu.AXZ8K, Aradu.JG0ME, Aradu.Q9TVE, Aradu.AG4U2, Aradu.GMT03, Aradu.2JT32, Aradu.1XR4F, Aradu.14DW0, Aradu.65HV5, Aradu.AG2Y0, Aradu.LD1LF, Aradu.M0R1X, Aradu.K0FA0, Aradu.YQT6I, Aradu.49SWH, Aradu.FH3GQ, Aradu.P4XQA, Aradu.AYB51, Aradu.HL47N, Aradu.UIK33, Aradu.IMT6V, Aradu.T5P6I, Aradu.SA3GU, Aradu.WRK9I, Aradu.UAT7R,
Aradu.RN1V3, Aradu.22HLP, Aradu.PS0VX, Aradu.8C561, Aradu.4S1PR, Aradu.DEV5Y, Aradu.IR00B, Aradu.XUL08, Aradu.J7ZPV, Aradu.Q03T7, Aradu.YCN2A, Aradu.R9QAM, Aradu.IYV5T, Aradu.597SK, Aradu.W9K1H, Aradu.30UVN, Aradu.1E4K3, Aradu.BR82S, Aradu.Y02UP, Aradu.U1ZS6, Aradu.WMH1L, Aradu.6A07N, Aradu.D85KR, Aradu.TTS0W, Aradu.HJZ2Z,
Aradu.A6K7H, Aradu.H61SI, Aradu.B4Z82, Aradu.V9CJA, Aradu.GK5X1, Aradu.7Q819, Aradu.0S100, Aradu.J2H81, Aradu.NQ6VL, Aradu.IIC03, Aradu.H6NIG, Aradu.EM8BY, Aradu.L2IAX, Aradu.KZG41, Aradu.K5IJF, Aradu.XW0SE, Aradu.PXZ8J, Aradu.GQD5X, Aradu.MLY6C, Aradu.SE3WE, Aradu.31GIY, Aradu.53H6W, Aradu.UFC3R, Aradu.01E53, Aradu.A3BTB,
Aradu.WB6IN, Aradu.88UWV, Aradu.39MM6, Aradu.J4MAQ, Aradu.Z5IUC, Aradu.589ZQ, Aradu.RB4NT, Aradu.IS0KS, Aradu.674AT, Aradu.GQ9ZJ, Aradu.Q2QD0, Aradu.HS65R, Aradu.94ZD7, Aradu.T2X2K, Aradu.UK9Q3, Aradu.V9ADB, Aradu.VW4T4, Aradu.44A4W, Aradu.85W29, Aradu.BY9UZ, Aradu.97NB9, Aradu.8I374, Aradu.H51HL, Aradu.HV12G, Aradu.3Z910,
Aradu.X3T44, Aradu.SIK9X, Aradu.7R1FC, Aradu.0T2E4, Aradu.9E084, Aradu.AB0SU, Aradu.NQ1B4, Aradu.XT75Q, Aradu.P3R9I, Aradu.Y66CW, Aradu.3T31N, Aradu.S14MB, Aradu.W2R6P, Aradu.5QY4B, Aradu.8UZ9S, Aradu.QI7YM, Aradu.Y64WA, Aradu.Y074R, Aradu.L4WIK, Aradu.E5SUC, Aradu.I8NTZ, Aradu.Q4WPU, Aradu.P4HDF, Aradu.DP0L6, Aradu.Q6DNK,
Aradu.JP1MC, Aradu.YLM4Q, Aradu.Q0IPN, Aradu.X0HV8, Aradu.ES4A3, Aradu.59X41, Aradu.FA64P, Aradu.IE0Z9, Aradu.1M9DY, Aradu.CJN7V, Aradu.P38DA, Aradu.BW07Z, Aradu.6G754, Aradu.P4UQH, Aradu.X64YA, Aradu.32DSM, Aradu.7F3TN, Aradu.0QE03, Aradu.RWZ7G, Aradu.GV5M0, Aradu.BSK5U, Aradu.018MU, Aradu.38ERD, Aradu.K0UTK, Aradu.0NE9W,
Aradu.E7WPS, Aradu.P3ZN2, Aradu.SX4F9, Aradu.CA14N, Aradu.U75R0, Aradu.9954A, Aradu.34CIB, Aradu.KG94L, Aradu.HY2PA, Aradu.XA20N, Aradu.2Z92T, Aradu.KA15S, Aradu.N9Q35, Aradu.WQ21F, Aradu.9L2GC, Aradu.NB73M, Aradu.X114S, Aradu.9SY6W, Aradu.E5C89, Aradu.1J3FJ, Aradu.A13V2, Aradu.KRI63, Aradu.SYP8J, Aradu.N2UVI, Aradu.S2TUQ,
Aradu.IF8ID, Aradu.1QU40, Aradu.DN8FJ, Aradu.31JVP, Aradu.E0I63, Aradu.GF2SM, Aradu.464FL, Aradu.WE8ED, Aradu.Q6K9Q, Aradu.FTT59, Aradu.2J95E, Aradu.0BT33, Aradu.W3C9I, Aradu.PJ77P, Aradu.1FP11, Aradu.DE7H6, Aradu.1HZ1E, Aradu.7RW48, Aradu.B6TXL, Aradu.WK1DX, Aradu.IFP6S, Aradu.9181C, Aradu.MHS46, Aradu.27G8H, Aradu.W7ZIQ,
Aradu.L5DKB, Aradu.TE7Z6, Aradu.8E61R, Aradu.ZJ292, Aradu.I29MY, Aradu.0WP1T, Aradu.E0NRM, Aradu.WI8VM, Aradu.6NR6S, Aradu.FAY1C, Aradu.X2Y57, Aradu.Z6WR9, Aradu.KRS56, Aradu.L7NET, Aradu.HH6D7, Aradu.0C0S7, Aradu.USH95, Aradu.6CS7B, Aradu.A92J9, Aradu.C160W, Aradu.CPH08, Aradu.G1Z6G, Aradu.G83GV, Aradu.4FC8R, Aradu.7V43S,
Aradu.SSN7P, Aradu.XA4Z5, Aradu.GZK0F, Aradu.IP33K, Aradu.B4D3A, Aradu.50ZYK, Aradu.L1RYW, Aradu.YCJ90, Aradu.5HD3X, Aradu.3W14J, Aradu.PP8B2, Aradu.54TMM, Aradu.X6AKJ, Aradu.4XH5K, Aradu.I7YFB, Aradu.R8WWM, Aradu.ZN0NU, Aradu.I8FP6, Aradu.F94AN, Aradu.A8MFY, Aradu.AC9GB, Aradu.K2ZWU, Aradu.LWE3F, Aradu.VI8Q8, Aradu.1M5J0,
Aradu.QL2WJ, Aradu.9AT8P, Aradu.288JJ, Aradu.QVX65, Aradu.FSA40, Aradu.J623L, Aradu.RV0E2, Aradu.YD7VI, Aradu.52TEA, Aradu.2K6KP, Aradu.MP2U2, Aradu.FP3UD, Aradu.6S1F7, Aradu.V5EK5, Aradu.305W9, Aradu.20W1Q, Aradu.A3N3V, Aradu.WRT02, Aradu.DRR24, Aradu.DI7FZ, Aradu.63X21, Aradu.P47M2, Aradu.BW225, Aradu.3TD2D, Aradu.2CW1T,
Aradu.L701F, Aradu.UGC9M, Aradu.C2FFJ, Aradu.CSC4F, Aradu.U5PCL, Aradu.55VHH, Aradu.A58GQ, Aradu.1AZ9I, Aradu.CU6BX, Aradu.UIX1I, Aradu.1L0P8, Aradu.3L3H2, Aradu.NJS29, Aradu.X40UJ, Aradu.3PN1P, Aradu.N1RQF, Aradu.NM6MD, Aradu.P775R, Aradu.D7KSP, Aradu.5FT1Y, Aradu.M8B8F, Aradu.3XT84, Aradu.GY69Q, Aradu.98E6W, Aradu.3D7EY,
Aradu.AB96U, Aradu.4TY89, Aradu.R72K7, Aradu.15R8P, Aradu.15REA, Aradu.TRQ75, Aradu.C0E6C, Aradu.FE6XX, Aradu.B811D, Aradu.AXZ18, Aradu.4VE2K, Aradu.VLN7I, Aradu.5D1Z0, Aradu.UZX8A, Aradu.N19AE, Aradu.AK2NN, Aradu.F1EEH, Aradu.WWM41, Aradu.GGX7F, Aradu.N3Z2D, Aradu.9ND07, Aradu.VPM19, Aradu.Z1N61, Aradu.3T61M, Aradu.7286N,
Aradu.FLZ7V, Aradu.LLE87, Aradu.Q4JN9, Aradu.U35FJ, Aradu.DW8SS, Aradu.V07RE, Aradu.W1519, Aradu.I0WQG, Aradu.HKL0U, Aradu.28NB9, Aradu.D88HN, Aradu.LNM51, Aradu.58ALE, Aradu.P1VBB, Aradu.NZP2S, Aradu.RM3VN, Aradu.3V31S, Aradu.7L00V, Aradu.15X2A, Aradu.B5SYV, Aradu.XHF5N, Aradu.IVW7T, Aradu.I6WW3, Aradu.N2I1D, Aradu.15WFY,
Aradu.S0TBF, Aradu.X7855, Aradu.TK9MK, Aradu.STD7T, Aradu.BV4I8, Aradu.A24RB, Aradu.8L3X2, Aradu.K3K6M, Aradu.40HAZ, Aradu.5IS8U, Aradu.BW6LY, Aradu.DAC4M, Aradu.8UL46, Aradu.Y7NUP, Aradu.TC3PK, Aradu.Z6X3K, Aradu.I5672, Aradu.GU4RW, Aradu.L1R54, Aradu.VSE1D, Aradu.Z0KKN, Aradu.STE5E, Aradu.2AD6G, Aradu.GXA0E, Aradu.HNV5C,
Aradu.1A9HL, Aradu.3HU59, Aradu.BS70J, Aradu.QK1RA, Aradu.C7B94, Aradu.PWV09, Aradu.H8P6Y, Aradu.43LTP, Aradu.C4UQ4, Aradu.XH0V1, Aradu.E2DKW, Aradu.NJJ5I, Aradu.FZ3A3, Aradu.F5D10, Aradu.F3Q2X, Aradu.ST3KE, Aradu.20BZ5, Aradu.2RN1W, Aradu.NQC1T, Aradu.EZK0Z, Aradu.32WD6, Aradu.G6ZSN, Aradu.71B33, Aradu.CX8YW, Aradu.89THY,
Aradu.Q9Y83, Aradu.8N3KD, Aradu.TP7EZ, Aradu.XRA1G, Aradu.KGT1D, Aradu.62ZAB, Aradu.G9TPP, Aradu.JV6V7, Aradu.B7GNG, Aradu.92YUM, Aradu.1NQ1P, Aradu.YC3RY, Aradu.IAV3N, Aradu.U2CEK, Aradu.I9VXB, Aradu.FFA13, Aradu.S54FQ, Aradu.4SK8G, Aradu.71LF7, Aradu.4B9ZF, Aradu.2Z3D9, Aradu.7M5RR, Aradu.HD893, Aradu.P3N99, Aradu.H5KV7,
Aradu.4DR9N, Aradu.31IX0, Aradu.P72BL, Aradu.EEX52, Aradu.UU2RJ, Aradu.JJ88W, Aradu.P7Z3S, Aradu.R39Q0, Aradu.Y5NKJ, Aradu.QDL4E, Aradu.NHB0T, Aradu.W8J78, Aradu.P637A, Aradu.IU67T, Aradu.E9AVR, Aradu.4SC3E, Aradu.99R40, Aradu.ILW4M, Aradu.7ZG3E, Aradu.94IQ0, Aradu.KV1U9, Aradu.II75M, Aradu.QCG85, Aradu.N5EXG, Aradu.R5JX6,
Aradu.I2J7R, Aradu.4P64T, Aradu.CD5NI, Aradu.D1PNR, Aradu.MBF39, Aradu.N741F, Aradu.H2K8Y, Aradu.74TP1, Aradu.W3AUF, Aradu.BW8X0, Aradu.8782Z, Aradu.G89CP, Aradu.K952B, Aradu.YQG3K, Aradu.SYG8A, Aradu.Y4NA5, Aradu.NKW7Y, Aradu.H9I5J, Aradu.7YD8P, Aradu.T82BG, Aradu.V7PDA, Aradu.Z539W, Aradu.0Z7KI, Aradu.K08CN, Aradu.JG488,
Aradu.YJ28C, Aradu.3BS48, Aradu.78FH9, Aradu.HPB41, Aradu.CTD68, Aradu.2GN4D, Aradu.H3V5F, Aradu.7F2I3, Aradu.CF2JH, Aradu.LB8WH, Aradu.4HQ1D, Aradu.Y0EGA, Aradu.WB7Y4, Aradu.80YU0, Aradu.QKR9Q, Aradu.DZ4WW, Aradu.C23TA, Aradu.N3H9G, Aradu.T7N4Z, Aradu.VE0KU, Aradu.PQH62, Aradu.TT7W3, Aradu.ZH02M, Aradu.FM5GB, Aradu.B4US9,
Aradu.ZRM2P, Aradu.HW67P, Aradu.GHZ7R, Aradu.5PW7J, Aradu.I38SX, Aradu.QIA7N, Aradu.HTR5W, Aradu.41LFF, Aradu.8N0G5, Aradu.FN4CD, Aradu.TF8YA, Aradu.M12EQ, Aradu.RS0GS, Aradu.B75LA, Aradu.QHA6Y, Aradu.5M8NL, Aradu.MUT6A, Aradu.NZW0K, Aradu.268N3, Aradu.T82KB, Aradu.82D3R, Aradu.YLP17, Aradu.HU4L8, Aradu.2Q989, Aradu.CG8VY,
Aradu.PK363, Aradu.B8HIV, Aradu.PFK90, Aradu.3S2U0, Aradu.0Q088, Aradu.YYA59, Aradu.418U8, Aradu.SA2NE, Aradu.0AD0I, Aradu.ZFG9D, Aradu.SNB4U, Aradu.FJ31J, Aradu.W08N6, Aradu.7L2S4, Aradu.HH1DZ, Aradu.CA1EG, Aradu.V3JVM, Aradu.RFQ9Z, Aradu.34FHG, Aradu.GZP3Z, Aradu.NM0P3, Aradu.Z9QXU, Aradu.MG0LA, Aradu.EA3WK, Aradu.8M02Z,
Aradu.MRA83, Aradu.FPS72, Aradu.G92J8, Aradu.YQ9IH, Aradu.7C3KS, Aradu.8G4YR, Aradu.XKS3R, Aradu.4R4B2, Aradu.6E0QJ, Aradu.8V76K, Aradu.P7XZK, Aradu.W9G7C, Aradu.GCC2N, Aradu.EVW0U, Aradu.NX1MD, Aradu.3MF7H, Aradu.G5VVK, Aradu.P0D9D, Aradu.ENP37, Aradu.EHA06, Aradu.RK78S, Aradu.W8K8D, Aradu.R9PSM, Aradu.MY5RT, Aradu.6Z3S5,
Aradu.SM8ND, Aradu.W96YS, Aradu.N7LX6, Aradu.PP2JR, Aradu.2I2C0, Aradu.358S0, Aradu.8P3KF, Aradu.D800J, Aradu.2U44C, Aradu.U0BFW, Aradu.11Z0M, Aradu.817IP, Aradu.6C90Z, Aradu.15W25, Aradu.18XUI, Aradu.EQ5J6, Aradu.TL4BN, Aradu.DEP36, Aradu.Z1AGZ, Aradu.0X6PQ, Aradu.N7MUQ, Aradu.L5E4B, Aradu.ILR69, Aradu.UV8JW, Aradu.TX0HG
